MapMan bin: RNA processing > RNA surveillance > exosome complex > EXO9 core complex > component RRP42
Species: Gossypium hirsutum
Database: MapMan bin assignment (PLAZA 5.0)
Identifier: 16.4.1.1.3
Parent bin: RNA processing > RNA surveillance > exosome complex > EXO9 core complex

Genes assigned to this bin (2):
- Gohir.A05G411500
- Gohir.D04G004500
